Organism: Coffea canephora
Source: MapMan bin assignment (PLAZA 5.0)

Genes assigned to this bin (1):
- Cc02_g21470

MapMan bin: Protein translocation > mitochondrion > outer mitochondrion membrane TOM translocation system > component OM64
Identifier: 23.2.1.7
Parent bin: Protein translocation > mitochondrion > outer mitochondrion membrane TOM translocation system
